Organism: Cuneatibacter caecimuris. Proteins placed by automatic annotation (unreviewed entries).

Sub-pathway: L-threonine from L-aspartate
Step 1 of 5: aspartate kinase (EC 2.7.2.4). Genes: EV209_2816 (A0A4Q7NZR6), EV209_2062 (A0A4Q7PJD5)
  L-aspartate + ATP = 4-phospho-L-aspartate + ADP [RHEA:23776]
Step 3 of 5: homoserine dehydrogenase (EC 1.1.1.3). Genes: EV209_2061 (A0A4Q7PJU0)
  L-homoserine + NADP(+) = L-aspartate 4-semialdehyde + NADPH + H(+) [RHEA:15761]

Pathway: L-threonine biosynthesis (amino-acid biosynthesis) in Cuneatibacter caecimuris.
